Galactose metabolism - Kiritimatiella glycovorans
KEGG pathway vbl00052
Organism: Kiritimatiella glycovorans (Prokaryotes > Bacteria > Kiritimatiellota > Kiritimatiella)
Genes are placed on KEGG's reference pathway by orthology. The organism may not use every step.
Class: Metabolism > Carbohydrate metabolism

## Galactose degradation, Leloir pathway, galactose => alpha-D-glucose-1P (module M00632, partly present)
1) D-Galactose <=> alpha-D-Galactose (R10619, EC 5.1.3.3). Catalysed by aldose 1-epimerase: mro (L21SP4_00242).
2) alpha-D-Galactose => alpha-D-Galactose 1-phosphate. ATP + alpha-D-Galactose <=> ADP + alpha-D-Galactose 1-phosphate (R01092, EC 2.7.1.6). Catalysed by galactokinase: galK (L21SP4_01153).
3) alpha-D-Galactose 1-phosphate + UDP-glucose <=> UDP-alpha-D-galactose + D-Glucose 1-phosphate. Reaction R00955. No gene is listed for this step.
4) UDP-alpha-D-galactose <=> UDP-glucose. UDP-glucose <=> UDP-alpha-D-galactose (R00291, EC 5.1.3.2). Catalysed by UDP-glucose 4-epimerase: galE (L21SP4_02055).

## Further reactions
* D-Tagatose 6-phosphate <=> D-Tagatose 1,6-bisphosphate. D-Tagatose 6-phosphate + ATP <=> D-Tagatose 1,6-bisphosphate + ADP (R03236, EC 2.7.1.11). Catalysed by 6-phosphofructokinase 1: pfp_1 (L21SP4_00130); ATP-dependent phosphofructokinase / diphosphate-dependent phosphofructokinase: pfkA1 (L21SP4_01271), pfp_2 (L21SP4_01747).
* D-Tagatose 6-phosphate <=> D-Tagatose 1,6-bisphosphate. CTP + D-Tagatose 6-phosphate <=> CDP + D-Tagatose 1,6-bisphosphate (R03237, EC 2.7.1.11). Catalysed by 6-phosphofructokinase 1: pfp_1.
* D-Tagatose 6-phosphate <=> D-Tagatose 1,6-bisphosphate. UTP + D-Tagatose 6-phosphate <=> UDP + D-Tagatose 1,6-bisphosphate (R03238, EC 2.7.1.11). Catalysed by 6-phosphofructokinase 1: pfp_1.
* D-Tagatose 6-phosphate <=> D-Tagatose 1,6-bisphosphate. ITP + D-Tagatose 6-phosphate <=> IDP + D-Tagatose 1,6-bisphosphate (R03239, EC 2.7.1.11). Catalysed by 6-phosphofructokinase 1: pfp_1.
* Lactose => alpha-D-Glucose + D-Galactose. Lactose + H2O <=> alpha-D-Glucose + D-Galactose (R01678, EC 3.2.1.23). Catalysed by beta-galactosidase: lacZ (L21SP4_02132).
* alpha-D-Glucose <=> alpha-D-Glucose 6-phosphate. ATP + alpha-D-Glucose <=> ADP + alpha-D-Glucose 6-phosphate (R01786, EC 2.7.1.2). Catalysed by glucokinase: L21SP4_00296, L21SP4_02182.
* Galactan => D-Galactose. Galactan + H2O <=> D-Galactose + Galactan (R01105, EC 3.2.1.23). Catalysed by beta-galactosidase: lacZ.
* Sucrose => D-Glucose + D-Fructose. Sucrose + H2O <=> D-Fructose + D-Glucose (R00801, EC 3.2.1.20). Catalysed by alpha-glucosidase: L21SP4_00604, treS (L21SP4_01490), yicI (L21SP4_00780), treA (L21SP4_02455).

## Compounds on the reference map, across all species
UDP-glucose; D-Glucose; UDP-alpha-D-galactose; D-Fructose 6-phosphate; Sucrose; D-Fructose; D-Glucose 1-phosphate; Glycerone phosphate; Glycerol; D-Glyceraldehyde 3-phosphate; D-Galactose; myo-Inositol; D-Mannose; Lactose; alpha-D-Glucose; alpha-D-Galactose 1-phosphate; Raffinose; D-Glyceraldehyde; alpha-D-Glucose 6-phosphate; D-Sorbitol; D-Tagatose; D-Galactonate; alpha-D-Galactose; D-Tagatose 6-phosphate; D-Galactose 6-phosphate; N-Acetyl-D-galactosamine; 2-Dehydro-3-deoxy-D-galactonate; alpha-D-Galactosyl-(1->3)-1D-myo-inositol; 2-Dehydro-3-deoxy-6-phospho-D-galactonate; Stachyose; Galactitol; D-Galactosamine; D-Galactono-1,5-lactone; D-Galactono-1,4-lactone; UDP-alpha-D-galactofuranose; D-Tagatose 1,6-bisphosphate; Lactose 6'-phosphate; Melibiitol; Epimelibiose; 3-beta-D-Galactosyl-sn-glycerol; Melibiose; D-Gal alpha 1->6D-Gal alpha 1->6D-Glucose; Galactan; Galactitol 1-phosphate; N-Acetyl-D-galactosamine 6-phosphate; D-Galactosamine 6-phosphate

## Related pathways
* Glycolysis / Gluconeogenesis; Pentose phosphate pathway; Pentose and glucuronate interconversions; Fructose and mannose metabolism; Amino sugar and nucleotide sugar metabolism
